Pentose phosphate pathway in Xiphophorus couchianus

Class: Carbohydrate degradation. Proteins placed by automatic annotation (unreviewed entries).

Sub-pathway: D-glyceraldehyde 3-phosphate and beta-D-fructose 6-phosphate from D-ribose 5-phosphate and D-xylulose 5-phosphate (non-oxidative stage)
Step 2 of 3: transaldolase (EC 2.2.1.2). Genes: ENSXCOG00000013954.1 (A0A3B5MG12)
  D-sedoheptulose 7-phosphate + D-glyceraldehyde 3-phosphate = D-erythrose 4-phosphate + beta-D-fructose 6-phosphate [RHEA:17053]

Sub-pathway: D-ribulose 5-phosphate from D-glucose 6-phosphate (oxidative stage)
Step 1 of 3: glucose-6-phosphate dehydrogenase (NADP(+)) (EC 1.1.1.49); glucose-6-phosphate dehydrogenase [NAD(P)(+)] (EC 1.1.1.363). Genes: ENSXCOG00000006636.1 (A0A3B5LDN8)
  D-glucose 6-phosphate + NADP(+) = 6-phospho-D-glucono-1,5-lactone + NADPH + H(+) [RHEA:15841]
Step 3 of 3: phosphogluconate dehydrogenase (NADP(+)-dependent, decarboxylating) (EC 1.1.1.44). Genes: ENSXCOG00000004692.1 (A0A3B5L156)
  6-phospho-D-gluconate + NADP(+) = D-ribulose 5-phosphate + CO2 + NADPH [RHEA:10116]
